Inorganic Ion Transport and Metabolism in Fodinicurvata sediminis DSM 21159
Subsystem of EMBL GEMs Fodinicurvata sediminis DSM 21159, a genome-scale metabolic model of Fodinicurvata sediminis DSM 21159. It holds 32 reactions and 24 genes.
The model file names no subsystems; reactions are grouped by the subsystem or pathway that their identifiers have in BiGG, VMH, KEGG or MetaCyc, so a group may be only a fragment of its pathway.

1. Arsenate reductase (ASR), EC 1.20.4.1
   Arsenate + 2 Reduced glutathione => Arsenite + Oxidized glutathione + H2O  (cytosol)
   Genes: WP_022727849.1

2. Calcium / sodium antiporter (1:1) (CAt6pp)
   Calcium [cytosol] + Sodium [periplasm] <=> Sodium [cytosol] + Calcium [periplasm]
   Genes: WP_022727838.1 or WP_026989290.1

3. Chloride transport out via proton antiport (2:1) (periplasm) (CLt3_2pp)
   H+ [cytosol] + 2 Chloride [periplasm] => 2 Chloride [cytosol] + H+ [periplasm]

4. Cuprous Oxidase (Cu+1) (CU1Opp), EC 1.16.3
   4 Cu+ + 4 H+ + O2 => 4 Cu2+ + 2 H2O  (periplasm)
   Genes: WP_051152270.1

5. Copper transport in via permease (no H+) (CU2tpp)
   Cu2+ [periplasm] => Cu2+ [cytosol]

6. Fe-enterobactin transport via ABC system (periplasm) (FEENTERabcpp), EC 3.6.3.34
   ATP [cytosol] + H2O [cytosol] + Fe-enterobactin [periplasm] => ADP [cytosol] + Fe-enterobactin [cytosol] + H+ [cytosol] + Phosphate [cytosol]

7. Fe-enterobactin reduction (Fe(III)-unloading) (FEENTERR2)
   2 Fe-enterobactin + Reduced FMN => 2 Enterochelin + 2 Fe2+ + FMN + 2 H+  (cytosol)

8. Iron (Fe+2) transport out via proton antiport (periplasm) (FE2t3pp)
   Fe2+ [cytosol] + H+ [periplasm] => H+ [cytosol] + Fe2+ [periplasm]
   Genes: WP_022729955.1

9. Iron (II) transport via ABC system (periplasm) (FE2abcpp)
   ATP [cytosol] + H2O [cytosol] + Fe2+ [periplasm] => ADP [cytosol] + Fe2+ [cytosol] + H+ [cytosol] + Phosphate [cytosol]
   Genes: WP_022727045.1 or WP_022728053.1

10. Ferroxidase (FEROpp), EC 1.16.3.1
   4 Fe2+ + 4 H+ + O2 => 4 Fe3+ + 2 H2O  (periplasm)
   Genes: WP_051152270.1

11. Iron (III) transport via ABC system (periplasm to cytoplasm) (FE3abcpp), EC 3.6.3.30
   ATP [cytosol] + H2O [cytosol] + Fe3+ [periplasm] => ADP [cytosol] + Fe3+ [cytosol] + H+ [cytosol] + Phosphate [cytosol]
   Genes: WP_022727371.1 and WP_022727997.1 and WP_081649688.1

12. Enterochelin transport (secretion periplasm) (FEENTERtex)
   Enterochelin [periplasm] + H+ [periplasm] => H+ [cytosol] + Enterochelin [extracellular space]
   Genes: WP_081649654.1

13. Magnesium (Mg+2) ABC transporter (ubtake, periplasm) (MG2uabcpp), EC 3.6.3.2
   ATP [cytosol] + H2O [cytosol] + Magnesium [periplasm] => ADP [cytosol] + H+ [cytosol] + Magnesium [cytosol] + Phosphate [cytosol]
   Genes: WP_022728482.1

14. Manganese (Mn+2) transport out via proton antiport (periplasm) (MN2t3pp)
   Mn2+ [cytosol] + H+ [periplasm] => H+ [cytosol] + Mn2+ [periplasm]
   Genes: WP_022729955.1 or WP_026989221.1

15. Sodium transport out via proton antiport (cytoplasm to periplasm) (NAt3pp)
   Sodium [cytosol] + H+ [periplasm] => H+ [cytosol] + Sodium [periplasm]
   Genes: WP_022727737.1 or WP_022729176.1 or WP_022729299.1

16. Ammonia reversible transport (periplasm) (NH4tpp)
   Ammonium [periplasm] <=> Ammonium [cytosol]
   Genes: none (spontaneous)

17. Nickle (Ni+2) transport out via proton antiport (periplasm) (NI2t3pp)
   Nickel [cytosol] + H+ [periplasm] => H+ [cytosol] + Nickel [periplasm]
   Genes: WP_022729955.1 or WP_026989221.1

18. Nitrate transport in via nitrite antiport (periplasm) (NO3t7pp)
   Nitrite [cytosol] + Nitrate [periplasm] => Nitrate [cytosol] + Nitrite [periplasm]
   Genes: WP_026989345.1

19. NO transport (diffusion) (NOtpp)
   Nitric oxide [periplasm] <=> Nitric oxide [cytosol]
   Genes: none (spontaneous)

20. O2 transport via diffusion (periplasm) (O2tpp)
   O2 [periplasm] <=> O2 [cytosol]
   Genes: none (spontaneous)

21. Salmochelin S4 Fe III transport via ABC system periplasm (SALCHS4FEabcpp)
   ATP [cytosol] + H2O [cytosol] + Salmochelin-S4-Fe-III [periplasm] => ADP [cytosol] + H+ [cytosol] + Phosphate [cytosol] + Salmochelin-S4-Fe-III [cytosol]

22. Salmochelin S4 Fe III reduction Fe III unloading (SALCHS4FER2)
   Reduced FMN + 2 Salmochelin-S4-Fe-III => 2 Fe2+ + FMN + 2 H+ + 2 Salmochelin-S4  (cytosol)

23. Salmochelin S4 transport secretion periplasm (SALCHS4tex)
   H+ [periplasm] + Salmochelin-S4 [periplasm] => H+ [cytosol] + Salmochelin-S4 [extracellular space]

24. Sulfate transport in via proton symport (periplasm to cytoplasm) (SO4t2pp)
   H+ [periplasm] + Sulfate [periplasm] => H+ [cytosol] + Sulfate [cytosol]
   Genes: WP_022729080.1

25. Cadmium (Cd+2) transport out via proton antiport (periplasm) (CD2t3pp)
   Cadmium [cytosol] + H+ [periplasm] => H+ [cytosol] + Cadmium [periplasm]
   Genes: WP_022729955.1 or WP_026989221.1

26. Cadmium (+2) transport in via permease (no H+) (CD2tpp)
   Cadmium [periplasm] => Cadmium [cytosol]

27. Cobalt (Co+2) transport out via proton antiport (periplasm) (COBALT2t3pp)
   Co2+ [cytosol] + H+ [periplasm] => H+ [cytosol] + Co2+ [periplasm]
   Genes: WP_022729955.1 or WP_026989221.1

28. Cobalt transport in via permease (no H+) (COBALT2tpp)
   Co2+ [periplasm] => Co2+ [cytosol]

29. Potassium transport in via proton symport (periplasm) (Kt2pp)
   H+ [periplasm] + Potassium [periplasm] => H+ [cytosol] + Potassium [cytosol]
   Genes: WP_022727006.1 or (WP_022726950.1 and WP_022727006.1)

30. Potassium transport out via proton antiport (periplasm) (Kt3pp)
   Potassium [cytosol] + H+ [periplasm] => H+ [cytosol] + Potassium [periplasm]
   Genes: WP_022727737.1 or WP_022729176.1 or WP_022729960.1

31. Zinc (Zn+2) transport out via proton antiport (periplasm) (ZN2t3pp)
   Zinc [cytosol] + H+ [periplasm] => H+ [cytosol] + Zinc [periplasm]
   Genes: WP_022729955.1 or WP_026989221.1

32. Zinc (Zn+2) transport via ABC system (periplasm) (ZNabcpp), EC 3.6.3.5
   ATP [cytosol] + H2O [cytosol] + Zinc [periplasm] => ADP [cytosol] + H+ [cytosol] + Phosphate [cytosol] + Zinc [cytosol]
   Genes: WP_022728183.1 and WP_022728185.1 and WP_022728186.1